traumatin and (Z)-3-hexen-1-yl acetate biosynthesis

Organism: Oryza glaberrima
Source: OglaberrimaCyc enzyme list, placed on PMN pathways by enzyme name (computationally predicted pathway/genome database)

Identifier: PWY-5410
Synonyms: 13-lipoxygenase and 13-hydroperoxide lyase pathway; 13-LOX and 13-HPL pathway
Pathway class: Fatty Acid Derivative Biosynthesis
Evidence in the reference record: experimental
References: PMID 1221977, 11828481, 7567995, 9701595

Summary (from the reference record of this pathway):
Lipoxygenases (LOX) are ubiquitous enzymes in eukaryotes. Depending on the positional specificities, they are further classified as 9-LOX and 13-LOX, converting poly unsaturated fatty acids to 9-hydroperoxides and 13-hydroperoxides, respectively. In plants, most reported LOXs are 13-LOXs, which is important in the biosynthesis of the plant hormone jasmonic acid (jasmonic acid biosynthesis). The hydroperoxide intermediates can be converted to aldehydes and oxoacids by hydroperoxide lyases (HPL). HPLs are divided into two groups, 9-HPL and 13-HPL, depending on their substrate preferences, either being 9-hydroperoxides, or 13-hydroperoxides. 13-HPL activity has been detected in many plants. It leads to the biosynthesis of the regulatory molecule traumatin (12-oxo-trans-10-dodecenoate). In addition, the aldehydes and alcohols produced by 13-HPL give the flavors and tastes to plants, such as the cucumber odor.

Steps:
1. dioxygen + α-linolenate => 13(S)-HPOTE (EC 1.13.11.12; RXN-1321)
   enzyme: linolenate 13S-lipoxygenase, encoded by ORGLA04G0110300, ORGLA12G0137200, ORGLA12G0137400, ORGLA03G0282900, ORGLA08G0176100, ORGLA03G0056300, ORGLA02G0067400, ORGLA06G0022400, ORGLA05G0111600, ORGLA11G0215700, ORGLA11G0216600
2. 13(S)-HPOTE => (9Z)-12-oxo-dodec-9-enoate + (Z)-3-hexanal (EC 4.2.1.M19, 4.2.1.M17; RXN-1345)
   enzyme: 13-HPOTE lyase, encoded by ORGLA02G0007400
3. (Z)-3-hexanal => (E)-2-hexenal (RXN-1346; spontaneous)
4. (E)-2-hexenal + NADPH + H+ => (E)-2-hexenol + NADP+ (EC 1.1.1.2; RXN-12299)
   enzyme: trans-2-hexenal reductase, encoded by ORGLA10G0107000, ORGLA03G0311700, ORGLA07G0211800, ORGLA07G0150700, ORGLA07G0037900, ORGLA07G0038000, ORGLA06G0050500, ORGLA05G0025900
5. (Z)-3-hexanal + NADH + H+ => (Z)-hex-3-en-ol + NAD+ (RXN-1347)
   no enzyme is linked to this step in the database
   follows step 2
6. acetyl-CoA + (Z)-hex-3-en-ol => (3Z)-hex-3-en-1-yl acetate + coenzyme A (EC 2.3.1.195; RXN-11852)
   no enzyme is linked to this step in the database
7. linoleate + dioxygen => (13S)-HPODE (EC 1.13.11.12; LIPOXYGENASE-RXN)
   enzyme: linoleate 13S-lipoxygenase, encoded by ORGLA04G0110300, ORGLA12G0137200, ORGLA12G0137400, ORGLA03G0282900, ORGLA08G0176100, ORGLA03G0056300, ORGLA02G0067400, ORGLA06G0022400, ORGLA05G0111600, ORGLA11G0215700, ORGLA11G0216600
8. (13S)-HPODE => (9Z)-12-oxo-dodec-9-enoate + 1-hexanal (EC 4.2.1.M19, 4.2.1.M17; HYDROHEX-RXN)
   enzyme: 13-HPODE lyase, encoded by ORGLA02G0007400
9. (9Z)-12-oxo-dodec-9-enoate => traumatin (RXN-1349)
   no enzyme is linked to this step in the database
   follows step 2

Genes (20): ORGLA04G0110300, ORGLA12G0137200, ORGLA12G0137400, ORGLA03G0282900, ORGLA08G0176100, ORGLA03G0056300, ORGLA02G0067400, ORGLA06G0022400, ORGLA05G0111600, ORGLA11G0215700, ORGLA11G0216600, ORGLA02G0007400, ORGLA10G0107000, ORGLA03G0311700, ORGLA07G0211800, ORGLA07G0150700, ORGLA07G0037900, ORGLA07G0038000, ORGLA06G0050500, ORGLA05G0025900
